Molybdopterin biosynthesis in Natronobacterium lacisalsi AJ5

Class: Cofactor biosynthesis. Proteins placed by automatic annotation (unreviewed entries).

Member: GTP 3',8-cyclase (EC 4.1.99.22). Genes: moaA (C445_19782, M0L2X8)
  GTP + AH2 + S-adenosyl-L-methionine = (8S)-3',8-cyclo-7,8-dihydroguanosine 5'-triphosphate + 5'-deoxyadenosine + L-methionine + A + H(+) [RHEA:49576]
Member: cyclic pyranopterin monophosphate synthase (EC 4.6.1.17). Genes: moaC (C445_09915, M0LJ43)
  (8S)-3',8-cyclo-7,8-dihydroguanosine 5'-triphosphate = cyclic pyranopterin phosphate + diphosphate [RHEA:49580]
Other members. Genes: C445_01411 (M0LWJ5), C445_01346 (M0LZG0)
